Organism: Acaryochloris thomasi RCC1774. Proteins placed by automatic annotation (unreviewed entries).

Sub-pathway: CO(2) and NH(3) from urea (urease route)
Step 1 of 1: urease (EC 3.5.1.5). Genes: ureA_1 (C1752_03631, A0A2W1JFN0), ureC_1 (C1752_03628, A0A2W1JN91), ureB1_1 (C1752_03629, A0A2W1JNR2)
  urea + 2 H2O + H(+) = hydrogencarbonate + 2 NH4(+) [RHEA:20557]

Pathway: urea degradation (nitrogen metabolism) in Acaryochloris thomasi RCC1774.
